# Nitrogen metabolism - Acinetobacter shaoyimingii
KEGG pathway asha00910
Organism: Acinetobacter shaoyimingii (Prokaryotes > Bacteria > other Gammaproteobacteria > Acinetobacter)
Genes are placed on KEGG's reference pathway by orthology. The organism may not use every step.
Class: Metabolism > Energy metabolism

Assimilatory nitrate reduction, nitrate => ammonia (module M00531, partly present):
Step 1: Nitrate <=> Nitrite. Nitrite + Acceptor + H2O <=> Nitrate + Reduced acceptor (R00798, EC 1.7.99.-). Catalysed by assimilatory nitrate reductase catalytic subunit: G8E00_06635.
Step 2: Nitrite => Ammonia. Ammonia + 3 NAD+ + 2 H2O <=> Nitrite + 3 NADH + 3 H+ (R00787, EC 1.7.1.15, 1.7.1.4). Catalysed by nitrite reductase (NADH) large subunit: nirB (G8E00_06625); nitrite reductase [NAD(P)H] large subunit: nirD (G8E00_06630). Alternatively: Ammonia + 3 NADP+ + 2 H2O <=> Nitrite + 3 NADPH + 3 H+ (R00789, EC 1.7.1.4). Catalysed by nitrite reductase [NAD(P)H] large subunit: nirD.

Further reactions:
  Ammonia => L-Glutamine. ATP + L-Glutamate + Ammonia <=> ADP + Orthophosphate + L-Glutamine (R00253, EC 6.3.1.2). Catalysed by glutamine synthetase: glnA (G8E00_11460).
  L-Glutamate <=> Ammonia. L-Glutamate + NADP+ + H2O <=> 2-Oxoglutarate + Ammonia + NADPH + H+ (R00248, EC 1.4.1.13, 1.4.1.4). Catalysed by glutamate dehydrogenase (NADP+): gdhA (G8E00_05125); glutamate synthase (NADPH) large chain: gltB (G8E00_01605); glutamate synthase (NADPH) small chain: G8E00_01610.
  L-Glutamine => L-Glutamate. 2 L-Glutamate + NADP+ <=> L-Glutamine + 2-Oxoglutarate + NADPH + H+ (R00114, EC 1.4.1.13). Catalysed by glutamate synthase (NADPH) large chain: gltB; glutamate synthase (NADPH) small chain: G8E00_01610.
  CO2 => HCO3-. HCO3- + H+ <=> CO2 + H2O (R10092, EC 4.2.1.1). Catalysed by carbonic anhydrase: G8E00_01435, G8E00_04490; carbonic anhydrase: G8E00_04625.
  2-Nitropropane => Nitrite. Ethylnitronate + Oxygen + Reduced FMN <=> Acetaldehyde + Nitrite + FMN + H2O (R00025, EC 1.13.12.16). Catalysed by nitronate monooxygenase: G8E00_06410.

Other genes on the map:
  G8E00_06620: MFS transporter [K02575]
